L-asparagine biosynthesis in Hydrogenoanaerobacterium saccharovorans

Class: Amino-acid biosynthesis. Proteins placed by automatic annotation (unreviewed entries).

Sub-pathway: L-asparagine from L-aspartate (ammonia route)
Step 1 of 1: aspartate--ammonia ligase (EC 6.3.1.1). Genes: asnA (SAMN05216180_2009, A0A1H8BN60)
  L-aspartate + NH4(+) + ATP = L-asparagine + AMP + diphosphate + H(+) [RHEA:11372]
